Glutathione metabolism in Allomyces macrogynus ATCC 38327

Class: Sulfur metabolism. Proteins placed by automatic annotation (unreviewed entries).

Member: glutathione gamma-glutamate hydrolase (EC 3.4.19.13); gamma-glutamyltransferase (EC 2.3.2.2). Genes: AMAG_07667 (A0A0L0SIX0)
  glutathione + H2O = L-cysteinylglycine + L-glutamate [RHEA:28807]
  an N-terminal (5-L-glutamyl)-[peptide] + an alpha-amino acid = 5-L-glutamyl amino acid + an N-terminal L-alpha-aminoacyl-[peptide] [RHEA:23904]
  an S-substituted glutathione + H2O = an S-substituted L-cysteinylglycine + L-glutamate [RHEA:59468]
Member: glutathione gamma-glutamate hydrolase (EC 3.4.19.13); gamma-glutamyltransferase (EC 2.3.2.2). Genes: AMAG_09835 (A0A0L0STY7)
  glutathione + H2O = L-cysteinylglycine + L-glutamate [RHEA:28807]
  an S-substituted glutathione + H2O = an S-substituted L-cysteinylglycine + L-glutamate [RHEA:59468]
  an N-terminal (5-L-glutamyl)-[peptide] + an alpha-amino acid = 5-L-glutamyl amino acid + an N-terminal L-alpha-aminoacyl-[peptide] [RHEA:23904]
